A KEGG organism pathway
Organism: Noviluteimonas caseinilytica (Prokaryotes > Bacteria > other Gammaproteobacteria > Noviluteimonas)
The steps and any description are KEGG's general ones. This genome's genes are matched to them by orthology.

Reaction sequence 1 (genes listed for only part of it)
(1) Acetyl-CoA => Pyruvate. Reaction R01196 or R10866. No gene is listed for this step.
(2) Pyruvate => Phosphoenolpyruvate. ATP + Pyruvate + H2O <=> AMP + Phosphoenolpyruvate + Orthophosphate (R00199, EC 2.7.9.2). Catalysed by pyruvate, water dikinase: ppsA (LYSCAS_28300).
(3) Phosphoenolpyruvate => Oxaloacetate. Reaction R00345. No gene is listed for this step.
(4) Oxaloacetate => (S)-Malate. (S)-Malate + NAD+ <=> Oxaloacetate + NADH + H+ (R00342, EC 1.1.1.37). Catalysed by malate dehydrogenase: mdh (LYSCAS_04660).
(5) (S)-Malate <=> Fumarate. (S)-Malate <=> Fumarate + H2O (R01082, EC 4.2.1.2). Catalysed by fumarate hydratase, class I: fumB (LYSCAS_24550); fumarate hydratase, class II: fumC (LYSCAS_30320).
(6) Fumarate <=> Succinate. Quinone + Succinate <=> Hydroquinone + Fumarate (R02164, EC 1.3.5.1). Catalysed by succinate dehydrogenase flavoprotein subunit: sdhA (LYSCAS_24770); succinate dehydrogenase iron-sulfur subunit: sdhB (LYSCAS_24780); succinate dehydrogenase cytochrome b subunit: sdhC (LYSCAS_24750); succinate dehydrogenase membrane anchor subunit: sdhD (LYSCAS_24760).
(7) Succinate => Succinyl-CoA. ATP + Succinate + CoA <=> ADP + Orthophosphate + Succinyl-CoA (R00405, EC 6.2.1.5). Catalysed by succinyl-CoA synthetase alpha subunit: sucD (LYSCAS_07600); succinyl-CoA synthetase beta subunit: sucC (LYSCAS_07610).
(8) Succinyl-CoA => 2-Oxoglutarate. Reaction R01197. No gene is listed for this step.
(9) 2-Oxoglutarate => Isocitrate. Isocitrate + NADP+ <=> 2-Oxoglutarate + CO2 + NADPH + H+ (R00267, EC 1.1.1.42). Catalysed by isocitrate dehydrogenase: icd_2 (LYSCAS_12620).
(10) Isocitrate => cis-Aconitate. Isocitrate <=> cis-Aconitate + H2O (R01900, EC 4.2.1.3). Catalysed by aconitate hydratase: rpfA (LYSCAS_28670).
(11) cis-Aconitate => Citrate. Citrate <=> cis-Aconitate + H2O (R01325, EC 4.2.1.3). Catalysed by aconitate hydratase: rpfA.
(12) Citrate => (3S)-Citryl-CoA. Reaction R01322. No gene is listed for this step.
(13) (3S)-Citryl-CoA => Oxaloacetate + Acetyl-CoA. Reaction R00354. No gene is listed for this step.

Further reactions
- Acetyl-CoA => Malonyl-CoA. ATP + Acetyl-CoA + HCO3- <=> ADP + Orthophosphate + Malonyl-CoA (R00742, EC 6.4.1.2). Catalysed by acetyl-CoA carboxylase, biotin carboxylase subunit: accC_2 (LYSCAS_16480); acetyl-CoA carboxylase carboxyl transferase subunit alpha: accA (LYSCAS_21170); acetyl-CoA carboxylase carboxyl transferase subunit beta: accD_2 (LYSCAS_24250); acetyl-CoA carboxylase biotin carboxyl carrier protein: bccP (LYSCAS_16490).
- Acetoacetyl-CoA => Acetyl-CoA. 2 Acetyl-CoA <=> CoA + Acetoacetyl-CoA (R00238, EC 2.3.1.9). Catalysed by acetyl-CoA C-acetyltransferase: atoB (LYSCAS_00790), yfcY (LYSCAS_13090).
- 10-Formyltetrahydrofolate => 5,10-Methenyltetrahydrofolate. 5,10-Methenyltetrahydrofolate + H2O <=> 10-Formyltetrahydrofolate + H+ (R01655, EC 3.5.4.9). Catalysed by methylenetetrahydrofolate dehydrogenase (NADP+) / methenyltetrahydrofolate cyclohydrolase: folD (LYSCAS_28220).
- 5,10-Methenyltetrahydrofolate => 5,10-Methylenetetrahydrofolate. 5,10-Methylenetetrahydrofolate + NADP+ <=> 5,10-Methenyltetrahydrofolate + NADPH (R01220, EC 1.5.1.5). Catalysed by methylenetetrahydrofolate dehydrogenase (NADP+) / methenyltetrahydrofolate cyclohydrolase: folD.
- 5,10-Methylenetetrahydrofolate => 5-Methyltetrahydrofolate. 5-Methyltetrahydrofolate + NAD+ <=> 5,10-Methylenetetrahydrofolate + NADH + H+ (R07168, EC 1.5.1.54). Catalysed by methylenetetrahydrofolate reductase (NADH): metF (LYSCAS_17780).
- Acetate => Acetyl-CoA. ATP + Acetate + CoA <=> AMP + Diphosphate + Acetyl-CoA (R00235, EC 6.2.1.1). Catalysed by acetyl-CoA synthetase: acsA (LYSCAS_11880).

This pathway is Carbon fixation pathways in prokaryotes - Noviluteimonas caseinilytica.
KEGG pathway lcas00720
Class: Metabolism > Energy metabolism

Carbon fixation is an important pathway for autotrophs living in various environments. Plants and cyanobacteria fix CO2 as organic compounds using solar energy mainly by the reductive pentose phosphate cycle (also called Calvin cycle, Calvin-Benson cycle, or Calvin-Benson-Bassham cycle). There are, at least, five additional carbon fixation pathways known to exist in autotrophic bacteria and archaea, which differ in reducing compounds, energy source, and oxygen sensitivity of enzymes. (i) The reductive citric acid cycle (Arnon-Buchanan cycle) is found in microaerophiles and anaerobes, such as green sulfur bacteria. In one complete turn of this cycle, four molecules of CO2 are fixed by the enzymes that are sensitive to oxygen, resulting in the production of one molecule of oxaloacetate, which is itself an intermediate of the cycle. (ii) The reductive acetyl-CoA pathway (Wood-Ljungdahl pathway) is found in strictly anaerobic bacteria and archaea (Proteobacteria, Planctomycetes, Spirochaetes, and Euryarchaeota), some of which are methane-forming. A bifunctional enzyme, carbon monoxide dehydrogenase/acetyl-CoA synthase, catalyzes the reactions from CO2 to CO and from CO2 to a methyl group, and then to generate acetyl-CoA. (iii) The 3-hydroxypropionate bicycle is found in some green non-sulphur bacteria of the family Chloroflexaceae. In one complete turn of this bicycle, three molecules of bicarbonate are converted into one molecule of pyruvate. In addition, this bicycle provides the secondary benefit of useful intermediates for biosynthesis: acetyl-CoA, glyoxylate, and succinyl-CoA. (iv) The hydroxypropionate-hydroxybutyrate cycle is found in aerobic Crenarchaeota, Acidianus, Metallosphaera, and Sulfolobales. Some of the intermediates and the carboxylation reactions are the same as in the 3-hydroxypropionate bicycle. One complete turn of this cycle generates two molecules of acetyl-CoA, one of which is reutilized in the the cycle and the other is removed for cell material biosynthesis. (v) The dicarboxylate-hydroxybutyrate cycle was named after its intermediates: succinate (a kind of dicarboxylate) and hydroxybutyrate. This cycle has been found only in Ignicoccus hospitals, a strictly anaerobic hyperthermophilic archaea. Recent genome study suggests that this cycle may exist in Desulfurococcales (to which Ignicoccus belongs) and Thermoproteales (a taxon close to the origin of archaea). The first half of the cycle, from acetyl-CoA to succinate-CoA, corresponds to the reductive citric acid cycle and the latter half of the cycle, from succinate-CoA to two molecules of acetyl-CoA, corresponds to the hydroxypropionate-hydroxybutyrate cycle.
